Path2Models BMID000000140618: Nitrogen metabolism
Organism: Drosophila ananassae
5 reactions and 6 genes.
The model assigns no subsystems; reactions are grouped by the KEGG pathway of their KEGG reaction, so a group may be only a fragment of its pathway. Arrows are two-way because the pipeline did not curate directions.

1. L-Glutamate:ammonia ligase (ADP-forming), EC 6.3.1.2
   H(+) + L-glutamine zwitterion + ADP + phosphate <-> NH4(+) + ATP + L-glutamate  (intracellular)
   Genes: Gs1 or Gs2 or GLS
   KEGG R00253

2. L-Glutamate:NADP+ oxidoreductase (transaminating), EC 1.4.1.13
   H(+) + 2-oxoglutarate + L-glutamine zwitterion + NADPH <-> NADP(+) + 2 L-glutamate  (intracellular)
   Genes: LOC6493372 or Gdh or bb8
   KEGG R00114

3. L-glutamate:NAD+ oxidoreductase (transaminating), EC 1.4.1.14
   H(+) + NADH(2-) + 2-oxoglutarate + L-glutamine zwitterion <-> NAD(+) + 2 L-glutamate  (intracellular)
   Genes: LOC6493372 or Gdh or bb8
   KEGG R00093

4. L-glutamate:NAD+ oxidoreductase (deaminating), EC 1.4.1.2, 1.4.1.3, 1.4.1.4
   H2O + NAD(+) + L-glutamate <-> H(+) + NADH(2-) + NH4(+) + 2-oxoglutarate  (intracellular)
   Genes: Gdh or bb8 or LOC6493372
   KEGG R00243

5. L-Glutamate:NADP+ oxidoreductase (deaminating), EC 1.4.1.13, 1.4.1.2, 1.4.1.3, 1.4.1.4
   H2O + NADP(+) + L-glutamate <-> H(+) + NH4(+) + 2-oxoglutarate + NADPH  (intracellular)
   Genes: Gdh or bb8 or LOC6493372
   KEGG R00248

Genes: LOC6493372, Gdh, bb8, Gs1, Gs2, GLS